Pathway: Selenocompound metabolism - Weissella tructae WS08
KEGG pathway wce00450
Organism: Weissella tructae WS08 (Prokaryotes > Bacteria > Bacilli > Weissella)
The steps and any description are KEGG's general ones. This genome's genes are matched to them by orthology.
Only part of this genome's gene assignments is listed here.
Class: Metabolism > Metabolism of other amino acids

## Reactions
  L-Selenocystathionine => Selenohomocysteine. L-Selenocystathionine + H2O <=> Selenohomocysteine + Ammonia + Pyruvate (R04941, EC 4.4.1.13). Catalysed by cysteine-S-conjugate beta-lyase: WS08_0515.
  L-Selenomethionine => Selenomethionyl-tRNA(Met). ATP + L-Selenomethionine + tRNA(Met) <=> AMP + Diphosphate + Selenomethionyl-tRNA(Met) (R04773, EC 6.1.1.10). Catalysed by methionyl-tRNA synthetase: WS08_0223.
  Selenite => Hydrogen selenide. Hydrogen selenide + 3 NADP+ + 3 H2O <=> Selenite + 3 NADPH + 5 H+ (R03596, EC 1.8.1.9). Catalysed by thioredoxin reductase (NADPH): WS08_0192.
  Methylselenic acid => Methaneselenol. 2 NADPH + 2 H+ + Methylselenic acid <=> 2 NADP+ + 2 H2O + Methaneselenol (R09372, EC 1.8.1.9). Catalysed by thioredoxin reductase (NADPH): WS08_0192.
